A KEGG organism pathway
Organism: Betaproteobacteria bacterium GR16-43 (Prokaryotes > Bacteria > Betaproteobacteria > unclassified Betaproteobacteria)
Projected from a reference pathway through KEGG orthologs, so not all of it need apply to this organism.

[Reaction sequence 1]
Step 1: Phosphoenolpyruvate + CO2 => Oxaloacetate. Orthophosphate + Oxaloacetate <=> H2O + Phosphoenolpyruvate + CO2 (R00345, EC 4.1.1.31). Catalysed by phosphoenolpyruvate carboxylase: BWI17_05610.
Step 2: Oxaloacetate => (S)-Malate. (S)-Malate + NAD+ <=> Oxaloacetate + NADH + H+ (R00342, EC 1.1.1.37). Catalysed by malate dehydrogenase: BWI17_17685.

[Reaction sequence 2 (genes listed for only part of it)]
Step 1: CO2 + D-Ribulose 1,5-bisphosphate => 3-Phospho-D-glycerate. Reaction R00024. No gene is listed for this step.
Step 2: 3-Phospho-D-glycerate => 3-Phospho-D-glyceroyl phosphate. ATP + 3-Phospho-D-glycerate <=> ADP + 3-Phospho-D-glyceroyl phosphate (R01512, EC 2.7.2.3). Catalysed by phosphoglycerate kinase: BWI17_08310.
Step 3: 3-Phospho-D-glyceroyl phosphate => D-Glyceraldehyde 3-phosphate. D-Glyceraldehyde 3-phosphate + Orthophosphate + NAD+ <=> 3-Phospho-D-glyceroyl phosphate + NADH + H+ (R01061, EC 1.2.1.12). Catalysed by glyceraldehyde 3-phosphate dehydrogenase (phosphorylating): BWI17_08320.
Step 4: D-Glyceraldehyde 3-phosphate <=> Glycerone phosphate (R01015, EC 5.3.1.1). Catalysed by triosephosphate isomerase (TIM): BWI17_09970.
Step 5: D-Glyceraldehyde 3-phosphate + Glycerone phosphate => D-Fructose 1,6-bisphosphate. D-Fructose 1,6-bisphosphate <=> Glycerone phosphate + D-Glyceraldehyde 3-phosphate (R01068, EC 4.1.2.13). Catalysed by fructose-bisphosphate aldolase, class II: BWI17_08275.
Step 6: D-Fructose 1,6-bisphosphate => D-Fructose 6-phosphate. Reaction R00762. No gene is listed for this step.
Step 7: D-Fructose 6-phosphate + D-Glyceraldehyde 3-phosphate <=> D-Erythrose 4-phosphate + D-Xylulose 5-phosphate (R01067, EC 2.2.1.1). Catalysed by transketolase: BWI17_08330.
Step 8: D-Erythrose 4-phosphate + Glycerone phosphate => Sedoheptulose 1,7-bisphosphate. Sedoheptulose 1,7-bisphosphate <=> Glycerone phosphate + D-Erythrose 4-phosphate (R01829, EC 4.1.2.13). Catalysed by fructose-bisphosphate aldolase, class II: BWI17_08275.
Step 9: From the product of step 7: D-Erythrose 4-phosphate + D-Fructose 6-phosphate => Sedoheptulose 7-phosphate + D-Glyceraldehyde 3-phosphate. Reaction R08575. No gene is listed for this step.
Step 10: From the product of step 8: Sedoheptulose 1,7-bisphosphate => Sedoheptulose 7-phosphate. Reaction R01845. No gene is listed for this step.
Step 11: Sedoheptulose 7-phosphate + D-Glyceraldehyde 3-phosphate <=> D-Ribose 5-phosphate + D-Xylulose 5-phosphate (R01641, EC 2.2.1.1). Catalysed by transketolase: BWI17_08330.
Step 12: D-Ribose 5-phosphate <=> D-Ribulose 5-phosphate (R01056, EC 5.3.1.6). Catalysed by ribose 5-phosphate isomerase A: BWI17_08375.
Step 13: From the product of step 11: D-Xylulose 5-phosphate => D-Ribulose 5-phosphate. D-Ribulose 5-phosphate <=> D-Xylulose 5-phosphate (R01529, EC 5.1.3.1). Catalysed by ribulose-phosphate 3-epimerase: BWI17_03090.
Step 14: D-Ribulose 5-phosphate => D-Ribulose 1,5-bisphosphate. Reaction R01523. No gene is listed for this step.

[Further reactions]
- (S)-Malate <=> Pyruvate + CO2. (S)-Malate + NADP+ <=> Pyruvate + CO2 + NADPH + H+ (R00216, EC 1.1.1.40). Catalysed by malate dehydrogenase (oxaloacetate-decarboxylating)(NADP+): BWI17_15765, BWI17_19335.

The pathway described above: Carbon fixation in photosynthetic organisms - Betaproteobacteria bacterium GR16-43
KEGG pathway beba00710
Class: Metabolism > Energy metabolism

[Modules complete in this genome]
- CAM (Crassulacean acid metabolism), dark (M00168)
